# Styrene degradation - Burkholderia latens
KEGG pathway blat00643
Organism: Burkholderia latens (Prokaryotes > Bacteria > Betaproteobacteria > Burkholderia)
Derived from the reference map by orthology, which does not show that the pathway is active here.
Class: Metabolism > Xenobiotics biodegradation and metabolism

## Reactions
Homogentisate => 4-Maleylacetoacetate. Homogentisate + Oxygen <=> 4-Maleylacetoacetate (R02519, EC 1.13.11.5). Catalysed by homogentisate 1,2-dioxygenase: WK25_03810.
4-Maleylacetoacetate <=> 4-Fumarylacetoacetate (R03181, EC 5.2.1.2). Catalysed by maleylacetoacetate isomerase: WK25_13555.
4-Fumarylacetoacetate => Fumarate + Acetoacetate. Acetoacetate + Fumarate <=> 4-Fumarylacetoacetate + H2O (R01364, EC 3.7.1.2). Catalysed by fumarylacetoacetase: WK25_03815; fumarylacetoacetate (FAA) hydrolase: WK25_14090.
Acrylamide => Acrylic acid. Acrylic acid + Ammonia <=> Acrylamide + H2O (R05551, EC 3.5.1.4). Catalysed by amidase: WK25_01355, WK25_18215, WK25_20730, WK25_25750.
Phenylacetaldehyde => Phenylacetic acid. Phenylacetaldehyde + NAD+ + H2O <=> Phenylacetic acid + NADH + H+ (R02536, EC 1.2.1.39). Catalysed by phenylacetaldehyde dehydrogenase: WK25_26170.
2-Phenylacetamide => Phenylacetic acid. 2-Phenylacetamide + H2O <=> Phenylacetic acid + Ammonia (R02540, EC 3.5.1.4). Catalysed by amidase: WK25_01355, WK25_18215, WK25_20730, WK25_25750.
Phenylacetonitrile => Phenylacetic acid. Phenylacetonitrile + 2 H2O <=> Phenylacetic acid + Ammonia (R07855, EC 3.5.5.1). Catalysed by nitrilase: WK25_03365.
